Organism: Aquilegia oxysepala
Source: MapMan bin assignment (PLAZA 5.0)

Genes assigned to this bin (3):
- Aqoxy2G02322
- Aqoxy1G02673
- Aqoxy2G02196

MapMan bin: Protein biosynthesis > ribosome biogenesis > rRNA biosynthesis > rRNA transcription > rDNA transcriptional regulator (NOF1)
Identifier: 17.1.1.1.2
Parent bin: Protein biosynthesis > ribosome biogenesis > rRNA biosynthesis > rRNA transcription
